Organism: Chenopodium quinoa
Source: MapMan bin assignment (MapMan store resource 546)

Chloroplast-tRNA adenosine deaminase (2):
aur62002956-ra, aur62007761-ra

MapMan bin: RNA processing > organelle machinery > RNA modification > A-to-I RNA editing
Identifier: 16.6.2.3
Parent bin: RNA processing > organelle machinery > RNA modification
Child terms with annotated genes: RNA processing > organelle machinery > RNA modification > A-to-I RNA editing > chloroplast-tRNA adenosine deaminase (2)
